# Ribosome - Breznakiella homolactica
KEGG pathway bhc03010
Organism: Breznakiella homolactica (Prokaryotes > Bacteria > Spirochaetota > Breznakiella)
Genes are placed on KEGG's reference pathway by orthology. The organism may not use every step.
Class: Genetic Information Processing > Translation

## Genes
- rpsB (JFL75_14215): 30S ribosomal protein S2 [K02967]
- rpsC (JFL75_06910): 30S ribosomal protein S3 [K02982]
- rpsD (JFL75_07000): 30S ribosomal protein S4 [K02986]
- rpsE (JFL75_06965): 30S ribosomal protein S5 [K02988]
- rpsF (JFL75_14140): 30S ribosomal protein S6 [K02990]
- rpsG (JFL75_06865): 30S ribosomal protein S7 [K02992]
- rpsH (JFL75_06950): 30S ribosomal protein S8 [K02994]
- rpsI (JFL75_01885): 30S ribosomal protein S9 [K02996]
- rpsJ (JFL75_06875): 30S ribosomal protein S10 [K02946]
- rpsK (JFL75_06995): 30S ribosomal protein S11 [K02948]
- rpsL (JFL75_06860): 30S ribosomal protein S12 [K02950]
- rpsM (JFL75_06990): 30S ribosomal protein S13 [K02952]
- JFL75_06945: type Z 30S ribosomal protein S14 [K02954]
- rpsO (JFL75_14765): 30S ribosomal protein S15 [K02956]
- rpsP (JFL75_01975): 30S ribosomal protein S16 [K02959]
- rpsQ (JFL75_06925): 30S ribosomal protein S17 [K02961]
- rpsR (JFL75_14150): 30S ribosomal protein S18 [K02963]
- rpsS (JFL75_06900): 30S ribosomal protein S19 [K02965]
- rpsT (JFL75_15835): 30S ribosomal protein S20 [K02968]
- rpsU (JFL75_19330): 30S ribosomal protein S21 [K02970]
- rplB (JFL75_06895): 50S ribosomal protein L2 [K02886]
- rplC (JFL75_06880): 50S ribosomal protein L3 [K02906]
- rplD (JFL75_06885): 50S ribosomal protein L4 [K02926]
- rplE (JFL75_06940): 50S ribosomal protein L5 [K02931]
- rplF (JFL75_06955): 50S ribosomal protein L6 [K02933]
- rplI (JFL75_14160): 50S ribosomal protein L9 [K02939]
- rplK (JFL75_00035): 50S ribosomal protein L11 [K02867]
- rplM (JFL75_01880): 50S ribosomal protein L13 [K02871]
- rplN (JFL75_06930): 50S ribosomal protein L14 [K02874]
- rplO (JFL75_06975): 50S ribosomal protein L15 [K02876]
- rplP (JFL75_06915): 50S ribosomal protein L16 [K02878]
- rplQ (JFL75_07010): 50S ribosomal protein L17 [K02879]
- rplR (JFL75_06960): 50S ribosomal protein L18 [K02881]
- rplS (JFL75_01955): 50S ribosomal protein L19 [K02884]
- rplT (JFL75_10415): 50S ribosomal protein L20 [K02887]
- rplU (JFL75_09535): 50S ribosomal protein L21 [K02888]
- rplV (JFL75_06905): 50S ribosomal protein L22 [K02890]
- rplW (JFL75_06890): 50S ribosomal protein L23 [K02892]
- rplX (JFL75_06935): 50S ribosomal protein L24 [K02895]
- rpmA (JFL75_09545): 50S ribosomal protein L27 [K02899]
- rpmB (JFL75_20675): 50S ribosomal protein L28 [K02902]
- rpmC (JFL75_06920): 50S ribosomal protein L29 [K02904]
- rpmD (JFL75_06970): 50S ribosomal protein L30 [K02907]
- rpmE (JFL75_15800): 50S ribosomal protein L31 [K02909]
- rpmF (JFL75_14495): 50S ribosomal protein L32 [K02911]
- rpmH (JFL75_05060): 50S ribosomal protein L34 [K02914]
- rpmI (JFL75_10420): 50S ribosomal protein L35 [K02916]
- rpmJ (JFL75_06985): 50S ribosomal protein L36 [K02919]
- JFL75_10305: 16S ribosomal RNA [K01977]
- JFL75_07135: 16S ribosomal RNA [K01977]
- JFL75_07145: 23S ribosomal RNA [K01980]
